Menaquinone biosynthesis in Gemmobacter aquatilis

Class: Quinol/quinone metabolism. Proteins placed by automatic annotation (unreviewed entries).

Sub-pathway: menaquinol from 1,4-dihydroxy-2-naphthoate
Step 2 of 2: demethylmenaquinone methyltransferase (EC 2.1.1.163); 2-methoxy-6-polyprenyl-1,4-benzoquinol methylase (EC 2.1.1.201). Genes: ubiE (SAMN04488103_101212, A0A1H7YIL9)
  a 2-demethylmenaquinol + S-adenosyl-L-methionine = a menaquinol + S-adenosyl-L-homocysteine + H(+) [RHEA:42640]
  a 2-methoxy-6-(all-trans-polyprenyl)benzene-1,4-diol + S-adenosyl-L-methionine = a 5-methoxy-2-methyl-3-(all-trans-polyprenyl)benzene-1,4-diol + S-adenosyl-L-homocysteine + H(+) [RHEA:28286]

Not placed at a step:
Member: 1,4-dihydroxy-2-naphthoyl-CoA synthase (EC 4.1.3.36). Genes: menB (SAMN04488103_105149, A0A1H8GRE9)
  2-succinylbenzoyl-CoA + H(+) = 1,4-dihydroxy-2-naphthoyl-CoA + H2O [RHEA:26562]
Other members. Genes: SAMN04488103_10693 (A0A1H8I0B2)
